Clusters of the STRING functional association network
Organism: Ornithorhynchus anatinus
Each line gives the genes, then the name.

POLR1C, POLR1B, F7CAP4_ORNAN, F6Z410_ORNAN, K7EDQ7_ORNAN -> RNA polymerase I complex
GTF3C1, F6SZM1_ORNAN, GTF3C4, GTF3C2, F7E639_ORNAN, GTF3C5, F7EB14_ORNAN, K7EAM5_ORNAN, GTF3C3, K7EEK1_ORNAN -> Transcription factor TFIIIC complex
F6SZM1_ORNAN, F7E639_ORNAN, F7EB14_ORNAN, K7EAM5_ORNAN, K7EEK1_ORNAN -> 5S class rRNA transcription by RNA polymerase III
POU2F1, ZNF143, F7C255_ORNAN, POU2F3, SNAPC1, POU2F2, SNAPC3, F6ZHX7_ORNAN, SNAPC4, K7ECW9_ORNAN -> snRNA-activating protein complex, and Found in Pit-Oct-Unc transcription factors
F7C255_ORNAN, SNAPC1, SNAPC3, F6ZHX7_ORNAN, SNAPC4 -> snRNA-activating protein complex
POU2F1, ZNF143, POU2F3, POU2F2, K7ECW9_ORNAN -> POU domain, and RNA Polymerase III Transcription Initiation From Type 3 Promoter
ZBTB16, F6U4V9_ORNAN, F7BJ12_ORNAN, F7C5V5_ORNAN, F7EWE2_ORNAN, F6YE63_ORNAN, F7FRA4_ORNAN, F6UXL7_ORNAN, F6VIP9_ORNAN, K7EDM1_ORNAN -> Mixed, incl. Positive regulation of NK T cell differentiation, and Krueppel associated box
ZBTB16, F6U4V9_ORNAN, F7EWE2_ORNAN, F6YE63_ORNAN, F6UXL7_ORNAN -> Mixed, incl. Positive regulation of NK T cell differentiation, and Krueppel associated box
F6WW61_ORNAN, IKZF2, F6RD24_ORNAN, F6VKS5_ORNAN, K7EHX1_ORNAN -> Mixed, incl. C2H2-type zinc-finger protein GLI-like, and IRE1alpha activates chaperones
F7F318_ORNAN, F7DC39_ORNAN, F7GCZ6_ORNAN, F7AMF4_ORNAN, F6SSW6_ORNAN, F7A9K1_ORNAN, F6SMP8_ORNAN, F6UC32_ORNAN, F7D694_ORNAN, TRIM24, F7C898_ORNAN, F7BJQ1_ORNAN, TRIM33, F6Q038_ORNAN, F6QWU0_ORNAN, F6XV38_ORNAN, F6WJ45_ORNAN, F7BCH2_ORNAN, F6W8F3_ORNAN, ZNF629, F7AIS6_ORNAN, ZSCAN29, F6SHE8_ORNAN, F6V1Y0_ORNAN, F6T6W3_ORNAN, MAMLD1, F6Z7X9_ORNAN, FAM118B, F7DW66_ORNAN, F7E350_ORNAN, CAPN15, CCHCR1, F7DXJ9_ORNAN, SMARCAD1, F7C2C9_ORNAN, F7CMG1_ORNAN, F7CMF2_ORNAN, F7BY41_ORNAN, ZNF746, ZNF777, ZNF282, F7DRA3_ORNAN, F7C9T0_ORNAN, F7EKG8_ORNAN, F7EJG4_ORNAN, F7E0F2_ORNAN, F6YNC8_ORNAN, K7E7B4_ORNAN, K7EBJ8_ORNAN, K7EC98_ORNAN, K7ED01_ORNAN, POU6F2 -> Mixed, incl. Krueppel associated box, and Leucine rich region
F7F318_ORNAN, F7AMF4_ORNAN, F7A9K1_ORNAN, F6UC32_ORNAN, TRIM24, F7C898_ORNAN, F7BJQ1_ORNAN, TRIM33, F6Q038_ORNAN, F6XV38_ORNAN, F7BCH2_ORNAN, ZNF629, F7AIS6_ORNAN, F6V1Y0_ORNAN, F6T6W3_ORNAN, MAMLD1, FAM118B, CAPN15, F7DXJ9_ORNAN, SMARCAD1, F7BY41_ORNAN, ZNF746, ZNF777, ZNF282, F7DRA3_ORNAN, F7EJG4_ORNAN, K7E7B4_ORNAN, K7ED01_ORNAN -> Mixed, incl. KRAB domain superfamily, and B-Box C-terminal domain
F7F318_ORNAN, F7AMF4_ORNAN, F7A9K1_ORNAN, F6UC32_ORNAN, F7C898_ORNAN, F7BJQ1_ORNAN, F6Q038_ORNAN, F6XV38_ORNAN, F7BCH2_ORNAN, F7AIS6_ORNAN, MAMLD1, FAM118B, CAPN15, F7BY41_ORNAN, F7DRA3_ORNAN -> Mixed, incl. PRDM7/PRDM9, PR/SET domain, and Krueppel associated box
F7A9K1_ORNAN, F6UC32_ORNAN, F7C898_ORNAN, F6Q038_ORNAN, F7BCH2_ORNAN, F7AIS6_ORNAN, MAMLD1, FAM118B, CAPN15, F7BY41_ORNAN -> Mixed, incl. PRDM7/PRDM9, PR/SET domain, and Cajal body organization
F6Q038_ORNAN, F7BCH2_ORNAN, MAMLD1, CAPN15, F7BY41_ORNAN -> PRDM7/PRDM9, PR/SET domain, and SAM / Pointed domain
TRIM24, TRIM33, F6T6W3_ORNAN, F7DXJ9_ORNAN, SMARCAD1, ZNF746, ZNF777, ZNF282, F7EJG4_ORNAN, K7E7B4_ORNAN, K7ED01_ORNAN -> Mixed, incl. Zinc finger protein , and B-Box C-terminal domain
TRIM24, TRIM33, F7DXJ9_ORNAN, SMARCAD1, K7ED01_ORNAN -> Estrogen response element binding, and Negative regulation of DNA demethylation
F7DC39_ORNAN, F7GCZ6_ORNAN, F6SSW6_ORNAN, F6SMP8_ORNAN, F7D694_ORNAN, F6QWU0_ORNAN, F6WJ45_ORNAN, F6W8F3_ORNAN, ZSCAN29, F6SHE8_ORNAN, F6Z7X9_ORNAN, F7DW66_ORNAN, F7E350_ORNAN, CCHCR1, F7C2C9_ORNAN, F7CMG1_ORNAN, F7CMF2_ORNAN, F7C9T0_ORNAN, F7EKG8_ORNAN, F7E0F2_ORNAN, F6YNC8_ORNAN, K7EBJ8_ORNAN, K7EC98_ORNAN, POU6F2 -> Mixed, incl. Found in Pit-Oct-Unc transcription factors, and Leucine rich region
F7D694_ORNAN, F6WJ45_ORNAN, F6W8F3_ORNAN, ZSCAN29, F6SHE8_ORNAN, CCHCR1, F7C9T0_ORNAN, F7EKG8_ORNAN, F7E0F2_ORNAN, F6YNC8_ORNAN, K7EBJ8_ORNAN, K7EC98_ORNAN, POU6F2 -> Mixed, incl. Found in Pit-Oct-Unc transcription factors, and SCAN domain
F6WJ45_ORNAN, F6W8F3_ORNAN, F6SHE8_ORNAN, F7C9T0_ORNAN, F7EKG8_ORNAN, F7E0F2_ORNAN, K7EBJ8_ORNAN -> Found in Pit-Oct-Unc transcription factors, and Zinc finger
F7D694_ORNAN, ZSCAN29, CCHCR1, F6YNC8_ORNAN, POU6F2 -> Mixed, incl. SCAN domain, and Found in Pit-Oct-Unc transcription factors
F7DC39_ORNAN, F7GCZ6_ORNAN, F6SSW6_ORNAN, F6SMP8_ORNAN, F6QWU0_ORNAN, F6Z7X9_ORNAN, F7DW66_ORNAN, F7E350_ORNAN, F7C2C9_ORNAN, F7CMG1_ORNAN, F7CMF2_ORNAN -> Leucine rich region, and Krueppel associated box
F6SMP8_ORNAN, F6QWU0_ORNAN, F7E350_ORNAN, F7CMG1_ORNAN, F7CMF2_ORNAN -> Leucine rich region, and Krueppel associated box
EMILIN1, F7GEM1_ORNAN, KLF9, F7BZ51_ORNAN, ATF7IP, ARL14EP, ARL14EPL, G2E3, DTD2, SETDB2, F6RJI3_ORNAN, K7EAJ3_ORNAN, TMEM65, SETDB1, K7EI62_ORNAN -> Mixed, incl. Positive regulation of DNA methylation-dependent heterochromatin assembly, and ARL14 effector protein
F7GEM1_ORNAN, F7BZ51_ORNAN, ATF7IP, ARL14EP, ARL14EPL, SETDB2, K7EAJ3_ORNAN, SETDB1 -> Positive regulation of DNA methylation-dependent heterochromatin assembly, and ARL14 effector protein
ZNF423, F7EM50_ORNAN, ZNF536, ANKRD29, ELFN1, ZNF521, ELFN2, ZNF219, F6WJ92_ORNAN, F6TS04_ORNAN, K7EDG2_ORNAN, ENSOANP00000032732 -> Mixed, incl. RUNX2 regulates osteoblast differentiation, and Retinoic acid-responsive element binding
ZNF423, F7EM50_ORNAN, ANKRD29, ZNF521, ZNF219, F6WJ92_ORNAN, K7EDG2_ORNAN -> Mixed, incl. RUNX2 regulates osteoblast differentiation, and Limb bud formation
PA2G4, GNL2, GTPBP4, F7EHT4_ORNAN, ZNF593, EIF6, F7BQD3_ORNAN, PES1, K7E7E9_ORNAN, K7EA78_ORNAN, K7EBG2_ORNAN, RSL24D1 -> Mixed, incl. Ribosome biogenesis, and Ribosomal protein S8e
ZNF536, ELFN1, ELFN2, F6TS04_ORNAN, ENSOANP00000032732 -> Mixed, incl. Retinoic acid-responsive element binding, and Gamma-aminobutyric acid receptor clustering
F6TFT3_ORNAN, KANSL1L, F7CVN7_ORNAN, MDH1B, ANGPTL1, KANSL3, TRIM55, BAP1, FOXK1, F7CWI1_ORNAN, RFX2, F6U389_ORNAN, FOXN3, F7DWX0_ORNAN, F7FFF1_ORNAN, F6RSM2_ORNAN, ASXL3, WSB1, KANSL2, HCFC1, F7CI61_ORNAN, F6W279_ORNAN, F7CPV9_ORNAN, FOXJ3, F6STU9_ORNAN, ZPR1, TTC6, TEX30, F6U1A7_ORNAN, F7DBB1_ORNAN, F7FLY0_ORNAN, FOXK2, F7FZH8_ORNAN, PHF13, SAMD14, MCRS1, FOXJ1, RFX3, PAX6, F7ENM7_ORNAN, F7EER5_ORNAN, PERM1, F7G0A6_ORNAN, F6RN98_ORNAN, F6RLB4_ORNAN, K7EA19_ORNAN, K7EA28_ORNAN, K7EB16_ORNAN, K7EB50_ORNAN, K7EE32_ORNAN, K7EEE8_ORNAN, SAMD1, TTC16, K7EI32_ORNAN -> Mixed, incl. NSL complex, and FORKHEAD
F6TFT3_ORNAN, KANSL1L, F7CVN7_ORNAN, KANSL3, TRIM55, F7DWX0_ORNAN, F7FFF1_ORNAN, F6RSM2_ORNAN, WSB1, KANSL2, HCFC1, F6W279_ORNAN, F6STU9_ORNAN, TTC6, TEX30, F7DBB1_ORNAN, PHF13, SAMD14, MCRS1, F7G0A6_ORNAN, F6RN98_ORNAN, K7EA19_ORNAN, K7EA28_ORNAN, K7EB16_ORNAN, K7EB50_ORNAN, K7EE32_ORNAN, K7EEE8_ORNAN, SAMD1, K7EI32_ORNAN -> Mixed, incl. NSL complex, and Host cell factor
GNL2, ZNF593, EIF6, K7E7E9_ORNAN, RSL24D1 -> Mixed, incl. Ribosomal protein S8e, and Circularly permuted (CP)-type guanine nucleotide-binding (G) domain
F6TFT3_ORNAN, KANSL1L, F7CVN7_ORNAN, KANSL3, F7DWX0_ORNAN, F7FFF1_ORNAN, F6RSM2_ORNAN, WSB1, KANSL2, HCFC1, F6W279_ORNAN, F6STU9_ORNAN, TTC6, TEX30, PHF13, MCRS1, K7EA19_ORNAN, K7EA28_ORNAN, K7EB50_ORNAN, K7EE32_ORNAN, K7EEE8_ORNAN, K7EI32_ORNAN -> NSL complex, and Host cell factor
F6TFT3_ORNAN, KANSL1L, F7CVN7_ORNAN, KANSL3, F7DWX0_ORNAN, F6RSM2_ORNAN, WSB1, KANSL2, HCFC1, F6W279_ORNAN, F6STU9_ORNAN, TTC6, TEX30, PHF13, MCRS1, K7EEE8_ORNAN, K7EI32_ORNAN -> NSL complex, and Host cell factor
F6TFT3_ORNAN, KANSL3, F7DWX0_ORNAN, WSB1, KANSL2, HCFC1, F6W279_ORNAN, F6STU9_ORNAN, MCRS1, K7EEE8_ORNAN, K7EI32_ORNAN -> NSL complex
F6TFT3_ORNAN, KANSL2, F6W279_ORNAN, MCRS1, K7EI32_ORNAN -> Regulation of dosage compensation by inactivation of X chromosome
MDH1B, BAP1, FOXK1, F7CWI1_ORNAN, RFX2, F6U389_ORNAN, FOXN3, ASXL3, F7CI61_ORNAN, FOXJ3, ZPR1, F6U1A7_ORNAN, F7FLY0_ORNAN, FOXK2, FOXJ1, RFX3, PAX6, F7ENM7_ORNAN, F7EER5_ORNAN, PERM1, F6RLB4_ORNAN, TTC16 -> Mixed, incl. FORKHEAD, and PR-DUB complex
MDH1B, BAP1, FOXK1, F7CWI1_ORNAN, FOXN3, ASXL3, F7CI61_ORNAN, FOXK2, F7EER5_ORNAN, PERM1, F6RLB4_ORNAN, TTC16 -> Mixed, incl. PR-DUB complex, and Forkhead box protein N2-4-like
MDH1B, F7CWI1_ORNAN, FOXN3, PERM1, F6RLB4_ORNAN, TTC16 -> Mixed, incl. Forkhead box protein N2-4-like, and Tetratricopeptide repeat
BAP1, FOXK1, ASXL3, F7CI61_ORNAN, F7EER5_ORNAN -> PR-DUB complex, and Positive regulation of growth hormone receptor signaling pathway
RFX2, F6U389_ORNAN, FOXJ3, ZPR1, F6U1A7_ORNAN, F7FLY0_ORNAN, FOXJ1, RFX3, PAX6, F7ENM7_ORNAN -> Mixed, incl. RFX1 transcription activation region, and Forkhead box protein J2/3-like
